EMBL GEMs Paenibacillus rhizosphaerae FSL R5 0378: Anaplerotic Reactions
Organism: Paenibacillus rhizosphaerae FSL R5 0378
5 reactions and 6 genes.
The model file names no subsystems; reactions are grouped by the subsystem or pathway that their identifiers have in BiGG, VMH, KEGG or MetaCyc, so a group may be only a fragment of its pathway.

reaction | equation | compartment | EC | gene rule | PMID
ME1: Malic enzyme (NAD) | L-Malate + NAD+ -> CO2 + NADH + Pyruvate | cytosol | 1.1.1.39 | WP_076167619.1 | -
ME2: Malic enzyme (NADP) | L-Malate + NADP+ -> CO2 + NADPH + Pyruvate | cytosol | 1.1.1.40 | WP_076167619.1 or WP_076175712.1 | -
PPA: Inorganic diphosphatase | H2O + Diphosphate -> H+ + 2 Phosphate | cytosol | 3.6.1.1 | WP_076170476.1 or WP_076174200.1 or WP_084204146.1 | -
PPA2: Inorganic triphosphatase | H2O + Inorganic triphosphate -> H+ + Phosphate + Diphosphate | cytosol | 3.6.1.25 | WP_084204146.1 | -
PPC: Phosphoenolpyruvate carboxylase | CO2 + H2O + Phosphoenolpyruvate -> H+ + Oxaloacetate + Phosphate | cytosol | 4.1.1.31 | WP_076176258.1 | -